A KEGG organism pathway
Organism: Lethenteron reissneri (Far Eastern brook lamprey) (Eukaryotes > Animals > other Vertebrates > Jawless fishes)
Derived from the reference map by orthology, which does not show that the pathway is active here.

[Genes]
- 133352724: alpha-(1,6)-fucosyltransferase-like [K00717; EC 2.4.1.68]
- FUT8 (133352772): alpha-(1,6)-fucosyltransferase [K00717; EC 2.4.1.68]
- B3GNT2 (133347129): N-acetyllactosaminide beta-1,3-N-acetylglucosaminyltransferase 2 isoform X1 [K00741; EC 2.4.1.149]
- 133343329: CMP-N-acetylneuraminate-beta-galactosamide-alpha-2,3-sialyltransferase 1-like [K00780; EC 2.4.3.2, 2.4.3.4]
- ST3GAL3 (133351893): CMP-N-acetylneuraminate-beta-1,4-galactoside alpha-2,3-sialyltransferase [K00781; EC 2.4.3.6]
- CHST1 (133350221): LOW QUALITY PROTEIN: carbohydrate sulfotransferase 1 [K01022; EC 2.8.2.21]
- ST3GAL2 (133350892): CMP-N-acetylneuraminate-beta-galactosamide-alpha-2,3-sialyltransferase 2 [K03368; EC 2.4.3.2, 2.4.3.4]
- 133357546: carbohydrate 6-sulfotransferase 2 [K04745; EC 2.8.2.-]
- 133347210: carbohydrate 6-sulfotransferase 4 [K04746; EC 2.8.2.-]
- 133349825: beta-1,4-galactosyltransferase 2-like [K07967; EC 2.4.1.22, 2.4.1.90, 2.4.1.38, 2.4.1.-]
- 133351847: beta-1,4-galactosyltransferase 2-like isoform X1 [K07967; EC 2.4.1.22, 2.4.1.90, 2.4.1.38, 2.4.1.-]
- 133351884: beta-1,4-galactosyltransferase 2-like [K07967; EC 2.4.1.22, 2.4.1.90, 2.4.1.38, 2.4.1.-]
- 133352045: beta-1,4-galactosyltransferase 2-like [K07967; EC 2.4.1.22, 2.4.1.90, 2.4.1.38, 2.4.1.-]
- 133352055: beta-1,4-galactosyltransferase 2-like isoform X1 [K07967; EC 2.4.1.22, 2.4.1.90, 2.4.1.38, 2.4.1.-]
- 133358509: beta-1,3-N-acetylglucosaminyltransferase 7 [K09664; EC 2.4.1.-]
- 133357573: carbohydrate sulfotransferase 5-like [K09671; EC 2.8.2.-]

This pathway is Glycosaminoglycan biosynthesis - keratan sulfate - Lethenteron reissneri (Far Eastern brook lamprey).
KEGG pathway lrj00533
Class: Metabolism > Glycan biosynthesis and metabolism
